pAo_draft (panAsp-GEM): Ergosterol esters metabolism
Organism: Aspergillus oryzae
3 reactions and 1 gene.

- diglycerides + ergosterol => sterol ester + 1-monoglycerides in the cytoplasm. Diacylglycerol - sterol O-acyltransferase (EC 2.3.1.73), no gene assigned.
- sterol ester + H2O => 0.272 palmitate + 0.0051 hexadecenoate + 0.0304 stearate + 0.1534 oleic acid + 0.5573 linoleate + 0.0404 octadecatrienoic acid + ergosterol in the cytoplasm. Triglyceride lipase-cholesterol esterase (EC 3.1.1.13), encoded by AO090020000490.
- sterol ester + H2O => ergosterol + free fatty acids in the cytoplasm. Triglyceride lipase-cholesterol esterase (EC 3.1.1.13), encoded by AO090020000490.